Ether lipid metabolism - Meleagris gallopavo (turkey)
KEGG pathway mgp00565
Organism: Meleagris gallopavo (turkey) (Eukaryotes > Animals > Birds > Galliformes)
Projected from a reference pathway through KEGG orthologs, so not all of it need apply to this organism.
Class: Metabolism > Lipid metabolism

Sulfoglycolipids biosynthesis, ceramide/1-alkyl-2-acylglycerol => sulfatide/seminolipid (module M00067, complete in this genome)
Step 1: N-Acylsphingosine => Galactosylceramide. UDP-alpha-D-galactose + N-Acylsphingosine <=> UDP + Galactosylceramide (R01500, EC 2.4.1.47). Catalysed by ceramide galactosyltransferase: 100539821, UGT8 (100541199).
Step 2: Galactosylceramide => Sulfatide. 3'-Phosphoadenylyl sulfate + Galactosylceramide <=> Adenosine 3',5'-bisphosphate + Sulfatide (R04017, EC 2.8.2.11). Catalysed by galactosylceramide sulfotransferase: GAL3ST1 (100538663).
Step 3: New starting compound: 1-Alkyl-2-acylglycerol => Galactosyl-1-alkyl-2-acylglycerol. 1-Alkyl-2-acylglycerol + UDP-alpha-D-galactose <=> Galactosyl-1-alkyl-2-acylglycerol + UDP (R10804, EC 2.4.1.47). Catalysed by ceramide galactosyltransferase: 100539821, UGT8.
Step 4: Galactosyl-1-alkyl-2-acylglycerol => Seminolipid. 3'-Phosphoadenylyl sulfate + Galactosyl-1-alkyl-2-acylglycerol <=> Adenosine 3',5'-bisphosphate + Seminolipid (R10805, EC 2.8.2.11). Catalysed by galactosylceramide sulfotransferase: GAL3ST1.

Further reactions
1-(1-Alkenyl)-sn-glycero-3-phosphocholine => sn-Glycero-3-phosphocholine. 1-(1-Alkenyl)-sn-glycero-3-phosphocholine + H2O <=> Aldehyde + sn-Glycero-3-phosphocholine (R02745, EC 3.3.2.2). Catalysed by alkenylglycerophosphocholine hydrolase: TMEM86A (100551051).
sn-Glycero-3-phosphoethanolamine => 1-(1-Alkenyl)-sn-glycero-3-phosphoethanolamine. 1-(1-Alkenyl)-sn-glycero-3-phosphoethanolamine + H2O <=> Aldehyde + sn-Glycero-3-phosphoethanolamine (R03415, EC 3.3.2.2). Catalysed by alkenylglycerophosphocholine hydrolase: TMEM86A.
O-1-Alk-1-enyl-2-acyl-sn-glycero-3-phosphoethanolamine => 1-(1-Alkenyl)-sn-glycero-3-phosphoethanolamine. O-1-Alk-1-enyl-2-acyl-sn-glycero-3-phosphoethanolamine + H2O <=> 1-(1-Alkenyl)-sn-glycero-3-phosphoethanolamine + Carboxylate (R07379, EC 3.1.1.4). Catalysed by secretory phospholipase A2: LOC100539729 (100539729), PLA2G10 (100542392), LOC100543329 (100543329), LOC100543487 (100543487), PLA2G12A (100543922), PLA2G12B (100546810), LOC100551023 (100551023), LOC100551192 (100551192), PROCA1 (104913968), LOC104914211 (104914211), LOC116216161 (116216161), PLA2G3 (146543199); phospholipase B1, membrane-associated: PLB1 (100546393); cytosolic phospholipase A2: LOC100542475 (100542475), LOC100542789 (100542789), LOC100543408 (100543408), PLA2G4F (100543562), PLA2G4B (100547726), PLA2G4A (100549476), LOC104911084 (104911084), LOC109367730 (109367730), LOC109367980 (109367980), LOC146544289 (146544289); calcium-independent phospholipase A2: PLA2G6 (100549498).
1-(1-Alkenyl)-sn-glycero-3-phosphoethanolamine => 1-(1-Alkenyl)-sn-glycerol. 1-(1-Alkenyl)-sn-glycero-3-phosphoethanolamine + H2O <=> 1-(1-Alkenyl)-sn-glycerol + Ethanolamine phosphate (R07380, EC 3.1.4.-). Catalysed by ectonucleotide pyrophosphatase/phosphodiesterase family member 6: ENPP6 (100545877).
1-(1-Alkenyl)-sn-glycero-3-phosphoethanolamine => 1-(1-Alkenyl)-sn-glycero-3-phosphate. 1-(1-Alkenyl)-sn-glycero-3-phosphoethanolamine + H2O <=> 1-(1-Alkenyl)-sn-glycero-3-phosphate + Ethanolamine (R07388, EC 3.1.4.39). Catalysed by ectonucleotide pyrophosphatase/phosphodiesterase family member 2: ENPP2 (100541506); lysophospholipase D: GDPD1 (100550715).
O-1-Alk-1-enyl-2-acyl-sn-glycero-3-phosphoethanolamine <=> 1-Alkenyl-2-acylglycerol. O-1-Alk-1-enyl-2-acyl-sn-glycero-3-phosphoethanolamine + CMP <=> 1-Alkenyl-2-acylglycerol + CDP-ethanolamine (R07384, EC 2.7.8.1). Catalysed by ethanolaminephosphotransferase: 100546243, SELENOI (100548385); choline/ethanolamine phosphotransferase: CEPT1 (100550822).
O-1-Alk-1-enyl-2-acyl-sn-glycero-3-phosphoethanolamine => 2-Acyl-1-(1-alkenyl)-sn-glycero-3-phosphate. O-1-Alk-1-enyl-2-acyl-sn-glycero-3-phosphoethanolamine + H2O <=> 2-Acyl-1-(1-alkenyl)-sn-glycero-3-phosphate + Ethanolamine (R07385, EC 3.1.4.4). Catalysed by phospholipase D1/2: PLD1 (100547741); phospholipase D3/4: PLD4 (100540590), PLD3 (146541931).
1-Alkyl-2-acetyl-sn-glycerol => 2-Acetyl-1-alkyl-sn-glycero-3-phosphocholine. CDP-choline + 1-Alkyl-2-acetyl-sn-glycerol <=> CMP + 2-Acetyl-1-alkyl-sn-glycero-3-phosphocholine (R04321, EC 2.7.8.2). Catalysed by diacylglycerol cholinephosphotransferase: CHPT1 (100546891); choline/ethanolamine phosphotransferase: CEPT1.
2-Acetyl-1-alkyl-sn-glycero-3-phosphocholine => 1-Organyl-2-lyso-sn-glycero-3-phosphocholine. 2-Acetyl-1-alkyl-sn-glycero-3-phosphocholine + H2O <=> 1-Organyl-2-lyso-sn-glycero-3-phosphocholine + Acetate (R04452, EC 3.1.1.47). Catalysed by platelet-activating factor acetylhydrolase: PLA2G7 (100538982), PAFAH2 (100539840); platelet-activating factor acetylhydrolase IB subunit alpha: PAFAH1B1 (100544517); platelet-activating factor acetylhydrolase IB subunit beta/gamma: PAFAH1B2 (100547756).
1-Organyl-2-lyso-sn-glycero-3-phosphocholine => 2-Acetyl-1-alkyl-sn-glycero-3-phosphocholine. Acetyl-CoA + 1-Organyl-2-lyso-sn-glycero-3-phosphocholine <=> CoA + 2-Acetyl-1-alkyl-sn-glycero-3-phosphocholine (R03437, EC 2.3.1.67). Catalysed by lysophosphatidylcholine acyltransferase / lyso-PAF acetyltransferase: LPCAT2 (100546916), LPCAT1 (100547104).
1-Organyl-2-lyso-sn-glycero-3-phosphocholine => 1-Radyl-2-acyl-sn-glycero-3-phosphocholine. Acyl-CoA + 1-Organyl-2-lyso-sn-glycero-3-phosphocholine <=> CoA + 1-Radyl-2-acyl-sn-glycero-3-phosphocholine (R03438, EC 2.3.1.23). Catalysed by lysophosphatidylcholine acyltransferase / lyso-PAF acetyltransferase: LPCAT2, LPCAT1.
1-Radyl-2-acyl-sn-glycero-3-phosphocholine => 1-Organyl-2-lyso-sn-glycero-3-phosphocholine. 1-Radyl-2-acyl-sn-glycero-3-phosphocholine + H2O <=> 1-Organyl-2-lyso-sn-glycero-3-phosphocholine + Carboxylate (R07387, EC 3.1.1.4). Catalysed by secretory phospholipase A2: LOC100539729, PLA2G10, LOC100543329, LOC100543487, PLA2G12A, PLA2G12B, LOC100551023, LOC100551192, PROCA1, LOC104914211, LOC116216161, PLA2G3; phospholipase B1, membrane-associated: PLB1; cytosolic phospholipase A2: LOC100542475, LOC100542789, LOC100543408, PLA2G4F, PLA2G4B, PLA2G4A, LOC104911084, LOC109367730, LOC109367980, LOC146544289; calcium-independent phospholipase A2: PLA2G6.
2-Acyl-1-alkyl-sn-glycero-3-phosphate => 1-Alkyl-2-acylglycerol. 2-Acyl-1-alkyl-sn-glycero-3-phosphate + H2O <=> 1-Alkyl-2-acylglycerol + Orthophosphate (R04162, EC 3.1.3.4). Catalysed by phospholipid phosphatase: PLPP3 (100547177), PLPP1 (100550008), PLPP2 (100551396).
1-Alkyl-2-acylglycerol => 1-Alkyl-2-acylglycerophosphoethanolamine. CDP-ethanolamine + 1-Alkyl-2-acylglycerol <=> CMP + 1-Alkyl-2-acylglycerophosphoethanolamine (R06364, EC 2.7.8.1). Catalysed by ethanolaminephosphotransferase: 100546243, SELENOI; choline/ethanolamine phosphotransferase: CEPT1.
1-Alkyl-2-acylglycerophosphoethanolamine => O-1-Alk-1-enyl-2-acyl-sn-glycero-3-phosphoethanolamine. 1-Alkyl-2-acylglycerophosphoethanolamine + 2 Ferrocytochrome b5 + Oxygen + 2 H+ <=> O-1-Alk-1-enyl-2-acyl-sn-glycero-3-phosphoethanolamine + 2 Ferricytochrome b5 + 2 H2O (R04571, EC 1.14.19.77). Catalysed by plasmanylethanolamine desaturase: PEDS1 (100543540).
1-Alkyl-2-acylglycerol => 1-Radyl-2-acyl-sn-glycero-3-phosphocholine. 1-Alkyl-2-acylglycerol + CDP-choline <=> 1-Radyl-2-acyl-sn-glycero-3-phosphocholine + CMP (R07389, EC 2.7.8.2). Catalysed by diacylglycerol cholinephosphotransferase: CHPT1; choline/ethanolamine phosphotransferase: CEPT1.
Acylglycerone phosphate => O-Alkylglycerone phosphate. Acylglycerone phosphate + Long-chain alcohol <=> O-Alkylglycerone phosphate + Long-chain acid anion (R04311, EC 2.5.1.26). Catalysed by alkyldihydroxyacetonephosphate synthase: AGPS (100548038).

Modules complete in this genome
Sulfoglycolipids biosynthesis, ceramide/1-alkyl-2-acylglycerol => sulfatide/seminolipid (M00067)
